Organism: Ricinus communis
Source: PlantRegMap
Method: promoter motif matches that lie in conserved elements or pass the FunTFBS conservation filter

Targets with a functional binding site (FunTFBS) (9):
29908.t000167, 29726.t000100, 30114.t000001, 30147.t000405, 28833.t000007, 29742.t000072, 30174.t000369, 30068.t000030, 30131.t000280

Targets with a motif in a conserved element (91):
27451.t000002, 27496.t000004, 27504.t000034, 27568.t000001, 27798.t000033, 27837.t000004, 28011.t000003, 28060.t000001, 28179.t000011, 28455.t000012, 28455.t000013, 28535.t000005, 28838.t000008, 29169.t000001, 29226.t000003, 29491.t000006, 29591.t000005, 29596.t000007, 29607.t000007, 29620.t000013, 29630.t000032, 29634.t000010, 29640.t000009, 29680.t000062, 29681.t000026,
29685.t000001, 29701.t000028, 29708.t000004, 29726.t000213, 29733.t000027, 29739.t000019, 29751.t000015, 29794.t000184, 29822.t000014, 29822.t000174, 29825.t000003, 29830.t000029, 29830.t000077, 29841.t000009, 29841.t000159, 29842.t000201, 29844.t000182, 29883.t000033, 29883.t000036, 29883.t000089, 29897.t000002, 29904.t000100, 29908.t000299, 29912.t000138, 29912.t000265,
29917.t000073, 29917.t000093, 29923.t000003, 29929.t000125, 29929.t000195, 29929.t000261, 29929.t000284, 29943.t000023, 29968.t000001, 29970.t000014, 29980.t000009, 29983.t000090, 29991.t000027, 30042.t000001, 30111.t000003, 30128.t000106, 30128.t000457, 30142.t000020, 30142.t000021, 30143.t000060, 30146.t000093, 30147.t000083, 30147.t000419, 30169.t000328, 30170.t000073,
30170.t000312, 30170.t000574, 30170.t000784, 30170.t000786, 30170.t000801, 30171.t000009, 30174.t000053, 30174.t000078, 30174.t000252, 30174.t000554, 30190.t000002, 30190.t000029, 30190.t000231, 30190.t000466, 30190.t000574, 30217.t000009

Regulon: 29883.t000090 targets
